Pyrimidine metabolism in Adlercreutzia hattorii
Subsystem of 2707299.3 (emmamglass/ProbioticsAndWomensHealth), a genome-scale metabolic model of Adlercreutzia hattorii. It holds 39 reactions and 37 genes.
The model file names no subsystems; reactions are grouped by the subsystem or pathway that their identifiers have in BiGG, VMH, KEGG or MetaCyc, so a group may be only a fragment of its pathway.
Gene identifiers with a prefix, such as ttn:TTX_1445, appear to be sequence matches in KEGG and can belong to other species.

1. P1,P4-Bis(5'-Uridyl)-Tetraphosphate Uridylohydrolase (rxn00714_c), EC 3.6.1.17
   UppppU + H2O -> UTP + UMP + H+  (cytosol)
   Genes: ttn:TTX_1445

2. CTP synthase (rxn33242_c), EC 6.3.4.2
   L-Glutamine + H2O + ATP + UTP -> L-Glutamate + CTP + ADP + Phosphate + 2 H+  (cytosol)
   Genes: aeq:AEQU_1439

3. Ctp Diphosphohydrolase (Diphosphate-Forming) (rxn00367_c), EC 3.6.1.-, 3.6.1.65, 3.6.1.8
   CTP + H2O -> PPi + CMP + 2 H+  (cytosol)
   Genes: gma:AciX8_2724

4. ATP:CDP phosphotransferase (rxn32981_c), EC 2.7.4.6
   ATP + CDP <-> ADP + CTP  (cytosol)
   Genes: aeq:AEQU_0875

5. Utp:Ammonia Ligase (Adp-Forming) (rxn32058_c), EC 6.3.4.2
   ATP + NH3 + UTP -> ADP + Phosphate + CTP + 2 H+  (cytosol)
   Genes: aeq:AEQU_1439

6. Uridine triphosphate pyrophosphohydrolase (rxn00463_c), EC 3.6.1.19, 3.6.1.8
   H2O + UTP -> PPi + 2 H+ + UMP  (cytosol)
   Genes: gma:AciX8_2724

7. Ump Kinase (rxn32095_c), EC 2.7.4.14, 2.7.4.22, 2.7.4.4
   ATP + H+ + UMP <-> ADP + UDP  (cytosol)
   Genes: aeq:AEQU_0151 or aeq:AEQU_0816

8. Rxnqt-4150 (rxn31059_c), EC 3.1.3.5
   H2O + UMP -> Phosphate + Uridine  (cytosol)
   Genes: bana:BARAN1_0251

9. Cytidine Deaminase (rxn33463_c), EC 3.5.4.5
   Cytidine + H2O + H+ <-> Uridine + NH3  (cytosol)
   Genes: dau:Daud_2046

10. ATP:UDP phosphotransferase (rxn33550_c), EC 2.7.4.6
   ATP + UDP <-> ADP + UTP  (cytosol)
   Genes: aeq:AEQU_0875

11. ODCase (rxn38244_c), EC 4.1.1.23
   Orotidylic acid + H+ -> CO2 + UMP  (cytosol)
   Genes: aeq:AEQU_1097

12. Dcmp Aminohydrolase (rxn31917_c), EC 3.5.4.12
   dCMP + H2O + H+ <-> NH3 + dUMP  (cytosol)
   Genes: aeq:AEQU_0737

13. ATP:dUMP phosphotransferase (rxn30447_c), EC 2.7.4.4, 2.7.4.9
   dUMP + ATP + H+ <-> dUDP + ADP  (cytosol)
   Genes: fra:Francci3_4306 or aeq:AEQU_1363 or nda:Ndas_4954

14. 2'-Deoxyuridine 5'-diphosphate:oxidized-thioredoxin (rxn30431_c), EC 1.17.4.1
   UDP + trdrd <-> H2O + dUDP + trdox  (cytosol)
   Genes: saf:SULAZ_0115

15. Dudp Phosphotransferase (rxn33340_c), EC 2.7.4.6
   ATP + dUDP <-> ADP + dUTP  (cytosol)
   Genes: aeq:AEQU_0875

16. Dutp Pyrophosphatase (rxn32257_c), EC 3.6.1.19, 3.6.1.23
   dUTP + H2O -> PPi + 2 H+ + dUMP  (cytosol)
   Genes: aeq:AEQU_1345 or aeq:AEQU_1050

17. 5,10-Methylenetetrahydrofolate,Nadph:Dump C-Methyltransferase (rxn04464_c), EC 2.1.1.148
   5-10-Methylenetetrahydrofolate + dUMP + FADH2 <-> FAD + Tetrahydrofolate + dTMP  (cytosol)
   Genes: aeq:AEQU_1380

18. Thymidylate Kinase (rxn33672_c), EC 2.7.4.12, 2.7.4.13, 2.7.4.9
   dTMP + ATP + H+ <-> dTDP + ADP  (cytosol)
   Genes: fra:Francci3_4306 or aeq:AEQU_1363 or nda:Ndas_4954

19. Dtdp Phosphotransferase (rxn32898_c), EC 2.7.4.6
   ATP + dTDP <-> ADP + TTP  (cytosol)
   Genes: aeq:AEQU_0875

20. 5'-nucleotidase (dTMP) (rxn29955_c), EC 3.1.3.35, 3.1.3.5
   H2O + dTMP -> Thymidine + Phosphate  (cytosol)
   Genes: bana:BARAN1_0251

21. 5'-Nucleotidase (Dump) (rxn29956_c), EC 3.1.3.5
   H2O + dUMP -> Phosphate + Deoxyuridine  (cytosol)
   Genes: bana:BARAN1_0251

22. Deoxycytidine aminohydrolase (rxn01800_c), EC 3.5.4.14, 3.5.4.5
   Deoxycytidine + H2O + H+ <-> Deoxyuridine + NH3  (cytosol)
   Genes: dau:Daud_2046

23. deoxyuridine:orthophosphate 2-deoxy-D-ribosyltransferase (rxn01799_c), EC 2.4.2.1, 2.4.2.23, 2.4.2.3
   Phosphate + Deoxyuridine <-> Uracil + deoxyribose-1-phosphate  (cytosol)
   Genes: aeq:AEQU_1134

24. UMP diphosphorylase (rxn29942_c), EC 2.4.2.9
   Uracil + PRPP -> PPi + H+ + UMP  (cytosol)
   Genes: aeq:AEQU_0736 or aeq:AEQU_1108

25. Thioredoxin Reductase (Nadph) (rxn32758_c), EC 1.6.4.5, 1.8.1.9
   trdox + NADPH + H+ <-> trdrd + NADP  (cytosol)
   Genes: src:M271_20220 or ahm:TL08_15550 or aeq:AEQU_1144 or cpau:EHF44_24830 or alm:AO498_15540 or mmc:Mmcs_5310 or rta:Rta_13470 or bprs:CK3_07190

26. 2'-Deoxycytidine diphosphate:oxidized-thioredoxin 2'-oxidoreductase (rxn30430_c), EC 1.17.4.1
   CDP + trdrd <-> dCDP + H2O + trdox  (cytosol)
   Genes: saf:SULAZ_0115

27. Cytidylate Kinase (rxn28376_c), EC 2.7.4.14, 2.7.4.25
   ATP + H+ + dCMP <-> ADP + dCDP  (cytosol)
   Genes: aeq:AEQU_0816

28. Dcdp Phosphotransferase (rxn32308_c), EC 2.7.4.6
   ATP + dCDP <-> dCTP + ADP  (cytosol)
   Genes: aeq:AEQU_0875

29. 3-Hydroxypropionate:Nadp+ Oxidoreductase (rxn16149_c), EC 1.1.1.-, 1.1.1.298
   Hydracrylic acid + NADP <-> 3-Oxopropanoate + NADPH + H+  (cytosol)
   Genes: jaj:EKL02_14330

30. Cytidylate Kinase (rxn27766_c), EC 2.7.4.14, 2.7.4.25
   ATP + CMP + H+ <-> ADP + CDP  (cytosol)
   Genes: aeq:AEQU_0816

31. 5'-Nucleotidase (Dcmp) (rxn29952_c), EC 3.1.3.-, 3.1.3.5
   H2O + dCMP -> Phosphate + Deoxycytidine  (cytosol)
   Genes: bana:BARAN1_0251

32. Cytidine-5'-Monophosphate Phosphohydrolase (rxn32982_c), EC 3.1.3.5, 3.1.3.91
   H2O + CMP -> Phosphate + Cytidine  (cytosol)
   Genes: bana:BARAN1_0251

33. OPRT (rxn38243_c), EC 2.4.2.10
   PPi + H+ + Orotidylic acid <-> Orotate + PRPP  (cytosol)
   Genes: acou:A5CBH24_14940 or aeq:AEQU_1353

34. (S)-Dihydroorotate:Nad+ Oxidoreductase (rxn01361_c), EC 1.3.1.14, 1.3.3.2
   NAD + S-Dihydroorotate <-> NADH + H+ + Orotate  (cytosol)
   Genes: aeq:AEQU_1098

35. Udpglucose Pyrophosphohydrolase (rxn29978_c), EC 3.6.1.45, 3.6.1.8, 3.6.1.9
   H2O + UDP-glucose -> 2 H+ + Glucose-1-phosphate + UMP  (cytosol)
   Genes: gma:AciX8_2724

36. CARBPSYN-RXN (rxn38060_c), EC 6.3.5.5
   H2O + 2 ATP + L-Glutamine + H2CO3 -> 2 ADP + Phosphate + L-Glutamate + 2 H+ + Carbamoylphosphate  (cytosol)
   Genes: aeq:AEQU_1101 or aeq:AEQU_1100 or haxi:HAALTHF_04080n

37. ASPCARBTRANS-RXN (rxn35448_c), EC 2.1.3.2
   L-Aspartate + Carbamoylphosphate -> N-Carbamoyl-L-aspartate + Phosphate + H+  (cytosol)
   Genes: aeq:AEQU_1107

38. Dihydroorotase (rxn35449_c), EC 3.5.2.3
   H+ + N-Carbamoyl-L-aspartate <-> S-Dihydroorotate + H2O  (cytosol)
   Genes: aeq:AEQU_1106

39. Atp:2'-Deoxy-5-Hydroxymethylcytidine-5'-Diphosphate Phosphotransferase (rxn00107_c), EC 2.7.4.6
   2'-Deoxy-5-hydroxymethylcytidine-5'-diphosphate + ATP <-> 2'-Deoxy-5-hydroxymethylcytidine-5'-triphosphate + ADP  (cytosol)
   Genes: aeq:AEQU_0875

Genes: ttn:TTX_1445, fra:Francci3_4306, aeq:AEQU_1363, nda:Ndas_4954, aeq:AEQU_1439, aeq:AEQU_1107, aeq:AEQU_0736, aeq:AEQU_1108, aeq:AEQU_1097, src:M271_20220, ahm:TL08_15550, aeq:AEQU_1144, cpau:EHF44_24830, alm:AO498_15540, mmc:Mmcs_5310, rta:Rta_13470, bprs:CK3_07190, aeq:AEQU_0737, aeq:AEQU_1345, aeq:AEQU_1050, dau:Daud_2046, aeq:AEQU_0151, aeq:AEQU_0816, aeq:AEQU_1380, jaj:EKL02_14330, saf:SULAZ_0115, aeq:AEQU_1134, bana:BARAN1_0251, acou:A5CBH24_14940, aeq:AEQU_1353, aeq:AEQU_1106, gma:AciX8_2724, aeq:AEQU_1098, aeq:AEQU_1101, aeq:AEQU_1100, haxi:HAALTHF_04080n, aeq:AEQU_0875